L-methionine biosynthesis via salvage pathway in Pestalotiopsis fici W106-1

Class: Amino-acid biosynthesis. Proteins placed by automatic annotation (unreviewed entries).

Sub-pathway: S-methyl-5-thio-alpha-D-ribose 1-phosphate from S-methyl-5'-thioadenosine (phosphorylase route)
Step 1 of 1: S-methyl-5'-thioadenosine phosphorylase (EC 2.4.2.28). Genes: PFICI_09825 (W3WV71)
  S-methyl-5'-thioadenosine + phosphate = 5-(methylsulfanyl)-alpha-D-ribose 1-phosphate + adenine [RHEA:11852]

Sub-pathway: L-methionine from S-methyl-5-thio-alpha-D-ribose 1-phosphate
Step 1 of 6: S-methyl-5-thioribose-1-phosphate isomerase (EC 5.3.1.23). Genes: MRI1 (PFICI_01673, W3XPF8)
  5-(methylsulfanyl)-alpha-D-ribose 1-phosphate = 5-(methylsulfanyl)-D-ribulose 1-phosphate [RHEA:19989]
Step 2 of 6: methylthioribulose 1-phosphate dehydratase (EC 4.2.1.109). Genes: MDE1 (PFICI_00874, W3XP39)
  5-(methylsulfanyl)-D-ribulose 1-phosphate = 5-methylsulfanyl-2,3-dioxopentyl phosphate + H2O [RHEA:15549]
Step 5 of 6: acireductone dioxygenase (Ni(2+)-requiring) (EC 1.13.11.53); acireductone dioxygenase (Fe(2+)-requiring) (EC 1.13.11.54). Genes: ADI1 (PFICI_12623, W3WPE2)
  1,2-dihydroxy-5-(methylsulfanyl)pent-1-en-3-one + O2 = 3-(methylsulfanyl)propanoate + CO + formate + 2 H(+) [RHEA:14161]
  1,2-dihydroxy-5-(methylsulfanyl)pent-1-en-3-one + O2 = 4-methylsulfanyl-2-oxobutanoate + formate + 2 H(+) [RHEA:24504]
